Oxidoreductases: acting on the CH-NH2 group of donors (EC 1.4) in the metabolic network seed_Seed242231_4 of Neisseria gonorrhoeae (strain ATCC 700825 / FA 1090)

- L-Glutamate:NADP+ oxidoreductase (deaminating) (rxn00184): NADP(+) + L-glutamate + H2O <=> 2-oxoglutarate + NADPH + H(+) + NH4(+) [cytoplasm]. Genes: peg.969. EC 1.4.1.4, 1.4.1.3
- glycine:oxygen oxidoreductase (deaminating) (rxn00269): glycine + O2 + H2O => glyoxylate + NH4(+) + H2O2 [cytoplasm]. Genes: peg.1879. EC 1.4.3.19
- Pyridoxine 5-phosphate:oxygen oxidoreductase (rxn00209): pyridoxine 5'-phosphate + O2 => pyridoxal 5'-phosphate + H2O2 [cytoplasm]. Genes: peg.558. EC 1.4.3.5
- Pyridoxamine-5'-phosphate:oxygen oxidoreductase (deaminating) (rxn00208): pyridoxamine 5'-phosphate + O2 + H2O => pyridoxal 5'-phosphate + NH4(+) + H2O2 [cytoplasm]. Genes: peg.558. EC 1.4.3.5
- glycine oxidase (rxn07295): glycine => 2-iminoacetate [cytoplasm]. Genes: peg.1879. EC 1.4.3.19
- glycine:lipoylprotein oxidoreductase (decarboxylating and acceptor-aminomethylating) (rxn06377): glycine + Lipoylprotein => CO2 + S Aminomethyldihydrolipoylprotein [cytoplasm]. Genes: peg.1271. EC 1.4.4.2
- D-Amino acid dehydrogenase (rxn08291): D-alanine + FAD + H2O <=> FADH2 + 2 H(+) + pyruvate + NH4(+) [cytoplasm]. Genes: peg.1391. EC 1.4.99.1
- L-Aspartic acid:oxygen oxidoreductase (deaminating) (rxn00262): L-aspartate + O2 + H2O => oxaloacetate + NH4(+) + H2O2 [cytoplasm]. Genes: peg.1646. EC 1.4.3.16
- L-aspartate:oxygen oxidoreductase (rxn00338): L-aspartate + O2 => Iminoaspartate + H2O2 [cytoplasm]. Genes: peg.1646. EC 1.4.3.16
